Organism: Medicago truncatula
Source: MapMan bin assignment (PLAZA 5.0)

Genes assigned to this bin (1):
- Medtr0332s0040

MapMan bin: RNA processing > RNA 3'-end processing > mRNA polyadenylation > Cleavage and Polyadenylation Specificity Factor (CPSF) complex > phosphatase component Ssu72
Identifier: 16.3.1.2.10
Parent bin: RNA processing > RNA 3'-end processing > mRNA polyadenylation > Cleavage and Polyadenylation Specificity Factor (CPSF) complex
